Lipoate biosynthesis in Verrucomicrobia bacterium IMCC26134

Genome GCA_000972765.1 (Verrucomicrobiota); 2 of 3 orthologous groups present.

- LipA, Lipoate synthase (COG0320; EC 2.8.1.8): IMCC26134_08750 (AKC82838.1, 299 aa)
  [[Fe-S] cluster scaffold protein carrying a second [4Fe-4S](2+) cluster] + N(6)-octanoyl-L-lysyl-[protein] + 2 oxidized [2Fe-2S]-[ferredoxin] + 2 S-adenosyl-L-methionine + 4 H(+) = [[Fe-S] cluster scaffold protein] + N(6)-[(R)-dihydrolipoyl]-L-lysyl-[protein] + 4 Fe(3+) + 2 hydrogen sulfide + 2 5'-deoxyadenosine + 2 L-methionine + 2 reduced [2Fe-2S]-[ferredoxin]
- LipB, Lipoate-protein ligase B (COG0321; EC 2.3.1.181): IMCC26134_08745 (AKC82837.1, 255 aa)
  octanoyl-[ACP] + L-lysyl-[protein] = N(6)-octanoyl-L-lysyl-[protein] + holo-[ACP] + H(+)
Not found in this genome: LplA (COG0095)
